# Phtf2
Organism: Mus musculus (translated from human by orthology)
Identifier: A0A0R4J1Q1

Regulation collected from pathway and interaction resources:
1. Foxp3 (Forkhead box protein P3) regulates transcription of Phtf2 [HTRIdb; PMID 20554955]